Carbapenem biosynthesis - Nocardiopsis sp. LDBS0036
KEGG pathway nocb00332
Organism: Nocardiopsis sp. LDBS0036 (Prokaryotes > Bacteria > Actinomycetota > Nocardiopsis)
Projected from a reference pathway through KEGG orthologs, so not all of it need apply to this organism.
Only part of this genome's gene assignments is listed here.
Class: Metabolism > Biosynthesis of other secondary metabolites

[Reactions]
L-Glutamate => L-Glutamyl 5-phosphate. ATP + L-Glutamate <=> ADP + L-Glutamyl 5-phosphate (R00239, EC 2.7.2.11). Catalysed by glutamate 5-kinase: proB (UIS43_10545).
L-Glutamyl 5-phosphate => L-Glutamate 5-semialdehyde. L-Glutamate 5-semialdehyde + Orthophosphate + NADP+ <=> L-Glutamyl 5-phosphate + NADPH + H+ (R03313, EC 1.2.1.41). Catalysed by glutamate-5-semialdehyde dehydrogenase: UIS43_10480.
Pantetheine 4'-phosphate => Pantetheine. Pantetheine 4'-phosphate + H2O <=> Pantetheine + Orthophosphate (R10748, EC 3.1.3.110). Catalysed by 4'-phosphopantetheine phosphatase: UIS43_12315.
